A KEGG organism pathway
Organism: Oryza sativa japonica (Japanese rice) (Eukaryotes > Plants > Monocots > Grass family)
Genes are placed on KEGG's reference pathway by orthology. The organism may not use every step.

## Reaction sequence 1 (genes listed for only part of it)
Step 1: L-Methionine => S-Adenosyl-L-methionine. Orthophosphate + Diphosphate + S-Adenosyl-L-methionine <=> ATP + L-Methionine + H2O (R00177, EC 2.5.1.6). Catalysed by S-adenosylmethionine synthetase: METK3 (4325163), SAM2 (4326996), 4327097, SAM1 (4337733).
Step 2: S-Adenosyl-L-methionine => S-Adenosylmethioninamine. S-Adenosyl-L-methionine + H+ <=> S-Adenosylmethioninamine + CO2 (R00178, EC 4.1.1.50). Catalysed by S-adenosylmethionine decarboxylase: 107275839, 4329955, AdoMetDC (4336294), 4347103.
Step 3: S-Adenosylmethioninamine => 5'-Methylthioadenosine. S-Adenosylmethioninamine + Putrescine <=> 5'-Methylthioadenosine + Spermidine (R01920, EC 2.5.1.16). Catalysed by spermidine synthase: 4328910, 4341195, OsJ_23928 (4342996).
Step 4: 5'-Methylthioadenosine => 5-Methylthio-D-ribose. 5'-Methylthioadenosine + H2O <=> Adenine + 5-Methylthio-D-ribose (R01401, EC 3.2.2.16). Catalysed by 5'-methylthioadenosine nucleosidase: 4339898.
Step 5: 5-Methylthio-D-ribose => S-Methyl-5-thio-D-ribose 1-phosphate. ATP + 5-Methylthio-D-ribose <=> ADP + S-Methyl-5-thio-D-ribose 1-phosphate (R04143, EC 2.7.1.100). Catalysed by 5-methylthioribose kinase: 107276080, MTK1 (4337347).
Step 6: S-Methyl-5-thio-D-ribose 1-phosphate <=> S-Methyl-5-thio-D-ribulose 1-phosphate (R04420, EC 5.3.1.23). Catalysed by methylthioribose-1-phosphate isomerase: IDI2 (4350083).
Step 7: S-Methyl-5-thio-D-ribulose 1-phosphate => 2,3-Diketo-5-methylthiopentyl-1-phosphate. S-Methyl-5-thio-D-ribulose 1-phosphate <=> 2,3-Diketo-5-methylthiopentyl-1-phosphate + H2O (R07392, EC 4.2.1.109). Catalysed by methylthioribulose 1-phosphate dehydratase / enolase-phosphatase E1: OsJ_33906 (4350524).
Step 8: 2,3-Diketo-5-methylthiopentyl-1-phosphate => 2-Hydroxy-3-keto-5-methylthiopentenyl-1-phosphate. Reaction R07393. No gene is listed for this step.
Step 9: 2-Hydroxy-3-keto-5-methylthiopentenyl-1-phosphate => 1,2-Dihydroxy-5-(methylthio)pent-1-en-3-one. Reaction R07394. No gene is listed for this step.
Alternative to steps 8-9: 2,3-Diketo-5-methylthiopentyl-1-phosphate => 1,2-Dihydroxy-5-(methylthio)pent-1-en-3-one. 2,3-Diketo-5-methylthiopentyl-1-phosphate + H2O <=> 1,2-Dihydroxy-5-(methylthio)pent-1-en-3-one + Orthophosphate (R07395, EC 3.1.3.77). Catalysed by enolase-phosphatase E1: 4326460; methylthioribulose 1-phosphate dehydratase / enolase-phosphatase E1: OsJ_33906.
Step 10: 1,2-Dihydroxy-5-(methylthio)pent-1-en-3-one => 4-Methylthio-2-oxobutanoic acid. 1,2-Dihydroxy-5-(methylthio)pent-1-en-3-one + Oxygen <=> 4-Methylthio-2-oxobutanoic acid + Formate (R07364, EC 1.13.11.54). Catalysed by 1,2-dihydroxy-3-keto-5-methylthiopentene dioxygenase: 107276095, 124459651, ARD (124958009), HSFA2D (4331707), ARD'_4 (4348647).
Step 11: 4-Methylthio-2-oxobutanoic acid => L-Methionine. 4-Methylthio-2-oxobutanoic acid + L-Glutamate <=> L-Methionine + 2-Oxoglutarate (R07396, EC 2.6.1.5). Catalysed by tyrosine aminotransferase: 4329098, 4329101, 4340970, 4350712, 4351017. Alternatively: L-Glutamine + 4-Methylthio-2-oxobutanoic acid <=> 2-Oxoglutaramate + L-Methionine (R12507, EC 2.6.1.117). Catalysed by L-glutamine---4-(methylsulfanyl)-2-oxobutanoate aminotransferase: 4347242.

## Reaction sequence 2 (genes listed for only part of it)
Step 1: L-Aspartate => 4-Phospho-L-aspartate. ATP + L-Aspartate <=> ADP + 4-Phospho-L-aspartate (R00480, EC 2.7.2.4). Catalysed by aspartate kinase: 4326958, 4334794, 4342980; bifunctional aspartokinase / homoserine dehydrogenase 1: 4345328, 4346642.
Step 2: 4-Phospho-L-aspartate => L-Aspartate 4-semialdehyde. L-Aspartate 4-semialdehyde + Orthophosphate + NADP+ <=> 4-Phospho-L-aspartate + NADPH + H+ (R02291, EC 1.2.1.11). Catalysed by aspartate-semialdehyde dehydrogenase: 4334188.
Step 3: L-Aspartate 4-semialdehyde <=> L-Homoserine. L-Homoserine + NAD+ <=> L-Aspartate 4-semialdehyde + NADH + H+ (R01773, EC 1.1.1.3). Catalysed by bifunctional aspartokinase / homoserine dehydrogenase 1: 4345328, 4346642. Alternatively: L-Homoserine + NADP+ <=> L-Aspartate 4-semialdehyde + NADPH + H+ (R01775, EC 1.1.1.3). Catalysed by bifunctional aspartokinase / homoserine dehydrogenase 1: 4345328, 4346642.
Step 4: L-Homoserine <=> O-Succinyl-L-homoserine. Reaction R01777. No gene is listed for this step.
Step 5: O-Succinyl-L-homoserine => L-Cystathionine. Reaction R03260. No gene is listed for this step.
Step 6: From the product of step 3: L-Homoserine => O-Phospho-L-homoserine. ATP + L-Homoserine <=> ADP + O-Phospho-L-homoserine (R01771, EC 2.7.1.39). Catalysed by homoserine kinase: 4331255.
Step 7: O-Phospho-L-homoserine => L-Cystathionine. O-Phospho-L-homoserine + L-Cysteine <=> L-Cystathionine + Orthophosphate (R13363, EC 2.5.1.160). Catalysed by plant cystathionine gamma-synthase: 107276273, 4332956, 4348560, 4348561.
Step 8: L-Cystathionine => L-Homocysteine. L-Cystathionine + H2O <=> L-Homocysteine + Ammonia + Pyruvate (R01286, EC 4.4.1.13). Catalysed by cysteine-S-conjugate beta-lyase: 107275791, 4340283.
Step 9: L-Homocysteine => L-Methionine. 5-Methyltetrahydropteroyltri-L-glutamate + L-Homocysteine <=> Tetrahydropteroyltri-L-glutamate + L-Methionine (R04405, EC 2.1.1.14). Catalysed by 5-methyltetrahydropteroyltriglutamate--homocysteine methyltransferase: OsJ_36926 (4352832), OsJ_36927 (4352833).

## Reaction sequence 3
Step 1: L-Methionine => S-Adenosyl-L-methionine. Reaction R00177 (METK3, SAM2, 4327097, SAM1), as in step 1 of reaction sequence 1.
Step 2: S-Adenosyl-L-methionine => 1-Aminocyclopropane-1-carboxylate. S-Adenosyl-L-methionine <=> 1-Aminocyclopropane-1-carboxylate + 5'-Methylthioadenosine (R00179, EC 4.4.1.14). Catalysed by 1-aminocyclopropane-1-carboxylate synthase: 107275635, 107275928, ACC5 (4327307), ACS1 (4333976); 1-aminocyclopropane-1-carboxylate synthase 1/2/6: ACC2 (4336750).
Step 3: 1-Aminocyclopropane-1-carboxylate => Ethylene. 1-Aminocyclopropane-1-carboxylate + Ascorbate + Oxygen <=> Ethylene + Cyanide ion + Dehydroascorbate + CO2 + 2 H2O (R07214, EC 1.14.17.4). Catalysed by aminocyclopropanecarboxylate oxidase: 107278688, 4324194, 4330873, 4337818, 4347224, ACO1 (4347225), 4349970.

## Reaction sequence 4
Step 1: L-Serine <=> O-Acetyl-L-serine. L-Serine + Acetyl-CoA <=> O-Acetyl-L-serine + CoA (R00586, EC 2.3.1.30). Catalysed by serine O-acetyltransferase: 136351080, P0690B02.9 (4324655), OJ1006F06.16 (4331528), SAT3 (4331861), SAT4 (4331941), SAT5 (4339425).
Step 2: O-Acetyl-L-serine + Hydrogen sulfide => L-Cysteine. O-Acetyl-L-serine + Hydrogen sulfide <=> L-Cysteine + Acetate (R00897, EC 2.5.1.47). Catalysed by cysteine synthase: 107276344, 107277031, 4327819, 4332062, CSase (4334101), 4340140, 4340142, 4341321, 4341322, CSase (4352839), 9266140; L-3-cyanoalanine synthase/ cysteine synthase: 4335048.

## Reaction sequence 5 (genes listed for only part of it)
Step 1: L-Methionine => S-Adenosyl-L-methionine. Reaction R00177 (METK3, SAM2, 4327097, SAM1), as in step 1 of reaction sequence 1.
Step 2: S-Adenosyl-L-methionine => S-Adenosyl-L-homocysteine. S-Adenosyl-L-methionine + DNA cytosine <=> S-Adenosyl-L-homocysteine + 5-Methylcytosine in DNA (R04858, EC 2.1.1.37). Catalysed by DNA (cytosine-5)-methyltransferase 1: CMT1 (4332128), MET1 (4334435), 4338140, MET1 (4342575), CMT3 (4347954); DNA (cytosine-5)-methyltransferase 3: DRM2 (4331357).
Step 3: S-Adenosyl-L-homocysteine => L-Homocysteine. S-Adenosyl-L-homocysteine + H2O <=> Adenosine + L-Homocysteine (R00192, EC 3.13.2.1). Catalysed by adenosylhomocysteinase: 4350455.
Step 4: L-Serine + L-Homocysteine => L-Cystathionine. Reaction R01290. No gene is listed for this step.

## Further reactions
L-Methionine => Methanethiol. L-Methionine + H2O <=> Methanethiol + Ammonia + 2-Oxobutanoate (R00654, EC 4.4.1.11). Catalysed by methionine-gamma-lyase: 4349123.
L-Methionine => 4-Methylthio-2-oxobutanoic acid. L-Methionine + Indolepyruvate <=> 4-Methylthio-2-oxobutanoic acid + L-Tryptophan (R12055, EC 2.6.1.-). Catalysed by aromatic aminotransferase: 4323866.
S-Adenosyl-L-methionine => Nicotianamine + 5'-Methylthioadenosine. 3 S-Adenosyl-L-methionine <=> 3 5'-Methylthioadenosine + Nicotianamine (R00075, EC 2.5.1.43). Catalysed by nicotianamine synthase: NAS2 (4332607), NAS1 (4332608), NAS3 (4344361).
1,2-Dihydroxy-5-(methylthio)pent-1-en-3-one => 3-(Methylthio)propanoate. 1,2-Dihydroxy-5-(methylthio)pent-1-en-3-one + Oxygen <=> 3-(Methylthio)propanoate + Formate + CO (R07363, EC 1.13.11.53). Catalysed by 1,2-dihydroxy-3-keto-5-methylthiopentene dioxygenase: 107276095, 124459651, ARD, HSFA2D, ARD'_4.
L-Homocysteine => L-Methionine. S-Methyl-L-methionine + L-Homocysteine <=> 2 L-Methionine (R11063, EC 2.1.1.10). Catalysed by homocysteine S-methyltransferase: 4324713, 4332095, 4348656, 4352747.
2-Oxobutanoate <=> (S)-2-Aminobutanoate. (S)-2-Aminobutanoate + 2-Oxoglutarate <=> 2-Oxobutanoate + L-Glutamate (R10991, EC 2.6.1.42). Catalysed by branched-chain amino acid aminotransferase: 136356559, 4331322, 4332151, 4336645, 4339583.
(S)-2-Aminobutanoate => gamma-L-Glutamyl-L-2-aminobutyrate. ATP + L-Glutamate + (S)-2-Aminobutanoate <=> ADP + Orthophosphate + gamma-L-Glutamyl-L-2-aminobutyrate (R10993, EC 6.3.2.2). Catalysed by glutamate---cysteine ligase: gcs (4337696), GSH1-2 (4343165).
gamma-L-Glutamyl-L-2-aminobutyrate => Ophthalmate. ATP + gamma-L-Glutamyl-L-2-aminobutyrate + Glycine <=> ADP + Orthophosphate + Ophthalmate (R10994, EC 6.3.2.3). Catalysed by glutathione synthase: 4351008, 9272324.
2-Oxobutanoate <=> (S)-2-Aminobutanoate. L-Alanine + 2-Oxobutanoate <=> Pyruvate + (S)-2-Aminobutanoate (R10992, EC 2.6.1.44). Catalysed by alanine-glyoxylate transaminase / (R)-3-amino-2-methylpropionate-pyruvate transaminase: 4331779, 4332775, 4339095.
L-Cysteine <=> Pyruvate. L-Cysteine + H2O <=> Hydrogen sulfide + Pyruvate + Ammonia (R00782, EC 4.4.1.13, 4.4.1.28). Catalysed by cysteine-S-conjugate beta-lyase: 107275791, 4340283; L-cysteine desulfhydrase: L-CDes1 (4325155), 4325157.
3-Sulfino-L-alanine => 3-Sulfinylpyruvate. 3-Sulfino-L-alanine + 2-Oxoglutarate <=> 3-Sulfinylpyruvate + L-Glutamate (R02619, EC 2.6.1.1). Catalysed by aspartate aminotransferase, chloroplastic: 4331017; aspartate aminotransferase, cytoplasmic: 4325621; aspartate aminotransferase, mitochondrial: 4328828, 4341252.
Mercaptopyruvate => 3-Mercaptolactate. 3-Mercaptolactate + NAD+ <=> Mercaptopyruvate + NADH + H+ (R03104, EC 1.1.1.27). Catalysed by L-lactate dehydrogenase: 4328012, 4339856.
Mercaptopyruvate => Pyruvate. Mercaptopyruvate + Thioredoxin <=> Hydrogen sulfide + Pyruvate + Thioredoxin disulfide (R03105, EC 2.8.1.2). Catalysed by thiosulfate/3-mercaptopyruvate sulfurtransferase: 4328418, 4352752.
L-Cysteine <=> Mercaptopyruvate. L-Cysteine + 2-Oxoglutarate <=> Mercaptopyruvate + Glutamate (R00896, EC 2.6.1.1). Catalysed by aspartate aminotransferase, chloroplastic: 4331017; aspartate aminotransferase, cytoplasmic: 4325621; aspartate aminotransferase, mitochondrial: 4328828, 4341252.
L-Cysteate <=> 3-Sulfopyruvate. L-Cysteate + 2-Oxoglutarate <=> 3-Sulfopyruvate + L-Glutamate (R02433, EC 2.6.1.1). Catalysed by aspartate aminotransferase, chloroplastic: 4331017; aspartate aminotransferase, cytoplasmic: 4325621; aspartate aminotransferase, mitochondrial: 4328828, 4341252.
D-Cysteine => Pyruvate. D-Cysteine + H2O <=> Hydrogen sulfide + Ammonia + Pyruvate (R01874, EC 4.4.1.15). Catalysed by D-cysteine desulfhydrase: DCD1 (4330881), 9270375.
L-Cystine => Thiocysteine. L-Cystine + H2O <=> Pyruvate + Ammonia + Thiocysteine (R02408, EC 4.4.1.13). Catalysed by cysteine-S-conjugate beta-lyase: 107275791, 4340283.
O-Phospho-L-serine <=> 3-Phosphonooxypyruvate. O-Phospho-L-serine + 2-Oxoglutarate <=> 3-Phosphonooxypyruvate + L-Glutamate (R04173, EC 2.6.1.52). Catalysed by phosphoserine aminotransferase: 9270715.
3-Phosphonooxypyruvate <=> 3-Phospho-D-glycerate. 3-Phospho-D-glycerate + NAD+ <=> 3-Phosphonooxypyruvate + NADH + H+ (R01513, EC 1.1.1.95). Catalysed by D-3-phosphoglycerate dehydrogenase / 2-oxoglutarate reductase: 4337230, 4341713, 4345710.
O-Phospho-L-serine => L-Cysteine. O-Phospho-L-serine + Hydrogen sulfide <=> L-Cysteine + Orthophosphate (R07274, EC 2.5.1.47). Catalysed by cysteine synthase: 107276344, 107277031, 4327819, 4332062, CSase, 4340140, 4340142, 4341321, 4341322, 9266140.
O-Acetyl-L-serine => S-Sulfo-L-cysteine. O-Acetyl-L-serine + Thiosulfate <=> S-Sulfo-L-cysteine + Acetate (R03132, EC 2.5.1.144). Catalysed by S-sulfo-L-cysteine synthase (O-acetyl-L-serine-dependent): 4327479.
(2R)-3-Sulfolactate <=> 3-Sulfopyruvate. (2R)-3-Sulfolactate + NAD+ <=> 3-Sulfopyruvate + NADH + H+ (R07136, EC 1.1.1.37). Catalysed by malate dehydrogenase: 4336595, PP37 (4348905); malate dehydrogenase: 4326249, 4327423, 4334274, 4339682, 4343993, 4345657, OsJ_36976 (4352871).

## Compounds on the reference map, across all species
S-Adenosyl-L-methionine; S-Adenosyl-L-homocysteine; Pyruvate; L-Alanine; L-Aspartate; Glutathione; Sulfate; L-Serine; L-Methionine; Sulfite; L-Cysteine; 2-Oxobutanoate; L-Homocysteine; 5'-Methylthioadenosine; 3-Phospho-D-glycerate; L-Homoserine; Hydrogen sulfide; Methanethiol; L-Aspartate 4-semialdehyde; L-Cystine; L-Cysteate; 3-Sulfino-L-alanine; D-Cysteine; Mercaptopyruvate; O-Acetyl-L-serine; O-Phospho-L-serine; O-Acetyl-L-homoserine; O-Phospho-L-homoserine; O-Succinyl-L-homoserine; S-Adenosylmethioninamine; 4-Methylthio-2-oxobutanoic acid; 1-Aminocyclopropane-1-carboxylate; L-Homocystine; Thiocysteine; Dehydroalanine; L-Cystathionine; (S)-2-Aminobutanoate; L-Methionine S-oxide; 4-Phospho-L-aspartate; 5-Methylthio-D-ribose; N-Formylmethionine; 3-Phosphonooxypyruvate; S-Inosyl-L-homocysteine; S-Ribosyl-L-homocysteine; S-Methyl-5-thio-D-ribose 1-phosphate; S-Methyl-5-thio-D-ribulose 1-phosphate; Nicotianamine; Aminoacyl-L-methionine; S-Glutathionyl-L-cysteine; 3-Sulfinylpyruvate; 3-Sulfopyruvate; 3-Mercaptolactate; S-Sulfo-L-cysteine; Ethylene; 3-(Methylthio)propanoate; Sulfur dioxide; 1-Deoxy-D-xylulose 5-phosphate; HSO3-; (S)-3-Sulfolactate; (2R)-3-Sulfolactate; 1,2-Dihydroxy-5-(methylthio)pent-1-en-3-one; 2,3-Diketo-5-methylthiopentyl-1-phosphate; 2-Hydroxy-3-keto-5-methylthiopentenyl-1-phosphate; N-Acyl-L-homoserine lactone; 5'-S-Methyl-5'-thioinosine; gamma-L-Glutamyl-L-2-aminobutyrate; Ophthalmate; S-Methyl-1-thio-D-xylulose 5-phosphate

The pathway described above: Cysteine and methionine metabolism - Oryza sativa japonica (Japanese rice)
KEGG pathway osa00270
Class: Metabolism > Amino acid metabolism

Cysteine and methionine are sulfur-containing amino acids. Cysteine is synthesized from serine through different pathways in different organism groups. In bacteria and plants, cysteine is converted from serine (via acetylserine) by transfer of hydrogen sulfide. In animals, methionine-derived homocysteine is used as sulfur source and its condensation product with serine (cystathionine) is converted to cysteine. Cysteine is metabolized to pyruvate in multiple routes. Methionine is an essential amino acid, which animals cannot synthesize. In bacteria and plants, methionine is synthesized from aspartate. S-Adenosylmethionine (SAM), synthesized from methionine and ATP, is a methyl group donor in many important transfer reactions including DNA methylation for regulation of gene expression. SAM may also be used to regenerate methionine in the methionine salvage pathway.

## Modules complete in this genome
Cysteine biosynthesis, serine => cysteine (M00021)
Ethylene biosynthesis, methionine => ethylene (M00368)
Methionine salvage pathway (M00034)
Methionine biosynthesis, aspartate => homoserine => methionine (M00017)

## Related pathways
Glycolysis / Gluconeogenesis; Alanine, aspartate and glutamate metabolism; Glycine, serine and threonine metabolism; Valine, leucine and isoleucine biosynthesis; Taurine and hypotaurine metabolism; Glutathione metabolism; Pyruvate metabolism; Propanoate metabolism; Pantothenate and CoA biosynthesis; Terpenoid backbone biosynthesis; Sulfur metabolism

## References
Sekowska A et al. Bacterial variations on the methionine salvage pathway. BMC Microbiol 4:9 (2004) doi:10.1186/1471-2180-4-9
Ashida H et al. A functional link between RuBisCO-like protein of Bacillus and photosynthetic RuBisCO. Science 302:286-90 (2003) doi:10.1126/science.1086997
Sekowska A and Danchin A. The methionine salvage pathway in Bacillus subtilis. BMC Microbiol 2:8 (2002) doi:10.1186/1471-2180-2-8
Berger BJ et al. Methionine regeneration and aminotransferases in Bacillus subtilis, Bacillus cereus, and Bacillus anthracis. J Bacteriol 185:2418-31 (2003) doi:10.1128/JB.185.8.2418-2431.2003
Goyer A et al. Functional characterization of a methionine gamma-lyase in Arabidopsis and its implication in an alternative to the reverse trans-sulfuration pathway. Plant Cell Physiol 48:232-42 (2007) doi:10.1093/pcp/pcl055
Rebeille F et al. Methionine catabolism in Arabidopsis cells is initiated by a gamma-cleavage process and leads to S-methylcysteine and isoleucine syntheses. Proc Natl Acad Sci U S A 103:15687-92 (2006) doi:10.1073/pnas.0606195103
Pirkov I et al. A complete inventory of all enzymes in the eukaryotic methionine salvage pathway. FEBS J 275:4111-20 (2008) doi:10.1111/j.1742-4658.2008.06552.x
Ashida H et al. Enzymatic characterization of 5-methylthioribulose-1-phosphate dehydratase of the methionine salvage pathway in Bacillus subtilis. Biosci Biotechnol Biochem 72:959-67 (2008) doi:10.1271/bbb.70651
Kitabatake M et al. Cysteine biosynthesis pathway in the archaeon Methanosarcina barkeri encoded by acquired bacterial genes? J Bacteriol 182:143-5 (2000) doi:10.1128/JB.182.1.143-145.2000
Mino K and Ishikawa K. Characterization of a novel thermostable O-acetylserine sulfhydrylase from Aeropyrum pernix K1. J Bacteriol 185:2277-84 (2003) doi:10.1128/JB.185.7.2277-2284.2003
Tanabe S. Development of assay methods for endogenous inorganic sulfur compounds and sulfurtransferases and evaluation of the physiological functions of bound sulfur. Yakugaku Zasshi 128:881-900 (2008) doi:10.1248/yakushi.128.881
Nishizuka Y et al. [Cellular Functions and Metabolic Maps] (In Japanese) Tokyo Kagaku Dojin (1997)
Gutierrez JA et al. Transition state analogs of 5'-methylthioadenosine nucleosidase disrupt quorum sensing. Nat Chem Biol 5:251-7 (2009) doi:10.1038/nchembio.153
